Cellular respiration > oxidative phosphorylation > NADH dehydrogenase complex > non-core modules > alpha subcomplex > component NDUFA7
Cardamine hirsuta, MapMan bin assignment (PLAZA 5.0)

Identifier: 2.4.1.4.1.6
Parent bin: Cellular respiration > oxidative phosphorylation > NADH dehydrogenase complex > non-core modules > alpha subcomplex

Genes assigned to this bin (1):
- CARHR205120
